Ubiquinone and other terpenoid-quinone biosynthesis - Agrobacterium radiobacter
KEGG pathway arai00130
Organism: Agrobacterium radiobacter (Prokaryotes > Bacteria > Alphaproteobacteria > Agrobacterium)
The steps and any description are KEGG's general ones. This genome's genes are matched to them by orthology.
Only part of this genome's gene assignments is listed here.
Class: Metabolism > Metabolism of cofactors and vitamins

[Reactions]
  4-Hydroxybenzoate + all-trans-Polyprenyl diphosphate => 4-Hydroxy-3-polyprenylbenzoate. all-trans-Polyprenyl diphosphate + 4-Hydroxybenzoate <=> 4-Hydroxy-3-polyprenylbenzoate + Diphosphate (R05000, EC 2.5.1.39). Catalysed by 4-hydroxybenzoate polyprenyltransferase: ubiA (ACN9MK_01410).
  2-Polyprenyl-6-hydroxyphenol => 2-Polyprenyl-6-methoxyphenol. 2-Polyprenyl-6-hydroxyphenol + S-Adenosyl-L-methionine <=> 2-Polyprenyl-6-methoxyphenol + S-Adenosyl-L-homocysteine (R08769, EC 2.1.1.222). Catalysed by 2-polyprenyl-6-hydroxyphenyl methylase / 3-demethylubiquinone-9 3-methyltransferase: ubiG (ACN9MK_21220).
  3-Demethylubiquinol => Ubiquinol. S-Adenosyl-L-methionine + 3-Demethylubiquinol <=> S-Adenosyl-L-homocysteine + Ubiquinol (R12657, EC 2.1.1.64). Catalysed by 2-polyprenyl-6-hydroxyphenyl methylase / 3-demethylubiquinone-9 3-methyltransferase: ubiG.
  2-Polyprenylphenol => 2-Polyprenyl-6-hydroxyphenol. 2-Polyprenylphenol + Prephenate + Acceptor <=> 2-Polyprenyl-6-hydroxyphenol + Phenylpyruvate + CO2 + Reduced acceptor (R13439, EC 1.97.1.15). Catalysed by 2-(all-trans-polyprenyl)phenol 6-hydroxylase (prephenate) UbiU: ubiU (ACN9MK_16065); 2-(all-trans-polyprenyl)phenol 6-hydroxylase (prephenate) UbiV: ubiV (ACN9MK_16060).
  2-Polyprenyl-6-methoxyphenol => 2-Methoxy-6-all-trans-polyprenyl-1,4-benzoquinol. 2-Polyprenyl-6-methoxyphenol + Prephenate + Acceptor <=> 2-Methoxy-6-all-trans-polyprenyl-1,4-benzoquinol + Phenylpyruvate + CO2 + Reduced acceptor (R13440, EC 1.97.1.15). Catalysed by 2-(all-trans-polyprenyl)phenol 6-hydroxylase (prephenate) UbiU: ubiU; 2-(all-trans-polyprenyl)phenol 6-hydroxylase (prephenate) UbiV: ubiV.
  5-Methoxy-2-methyl-3-(all-trans-polyprenyl)benzene-1,4-diol => 3-Demethylubiquinol. 5-Methoxy-2-methyl-3-(all-trans-polyprenyl)benzene-1,4-diol + Prephenate + Acceptor <=> 3-Demethylubiquinol + Phenylpyruvate + CO2 + Reduced acceptor (R13441, EC 1.97.1.15). Catalysed by 2-(all-trans-polyprenyl)phenol 6-hydroxylase (prephenate) UbiU: ubiU; 2-(all-trans-polyprenyl)phenol 6-hydroxylase (prephenate) UbiV: ubiV.
  Phylloquinone => Phylloquinol. Phylloquinone + NADH + H+ <=> Phylloquinol + NAD+ (R03816, EC 1.6.5.2). Catalysed by NAD(P)H dehydrogenase (quinone): wrbA (ACN9MK_06985).
  Menaquinone => Menaquinol. Menaquinone + H+ + NADH <=> Menaquinol + NAD+ (R02964, EC 1.6.5.2). Catalysed by NAD(P)H dehydrogenase (quinone): wrbA.
